7-cyano-7-deazaguanine biosynthesis in Rhodothalassium salexigens DSM 2132

Class: Purine metabolism. Proteins placed by automatic annotation (unreviewed entries).

Member: 7-carboxy-7-deazaguanine synthase (EC 4.3.99.3). Genes: queE (EV659_10193, A0A4R2PVG8)
  6-carboxy-5,6,7,8-tetrahydropterin + H(+) = 7-carboxy-7-carbaguanine + NH4(+) [RHEA:27974]
Member: 7-cyano-7-deazaguanine synthase (EC 6.3.4.20). Genes: queC (EV659_10194, A0A4V2SQA4)
  7-carboxy-7-carbaguanine + NH4(+) + 2 ATP = 7-cyano-7-carbaguanine + 2 AMP + 2 diphosphate + 2 H(+) [RHEA:27982]
